L-leucine biosynthesis in Actinobacillus indolicus

Class: Amino-acid biosynthesis. Proteins placed by automatic annotation (unreviewed entries).

Sub-pathway: L-leucine from 3-methyl-2-oxobutanoate
Step 1 of 4: 2-isopropylmalate synthase (EC 2.3.3.13). Genes: leuA (EXH44_08240, A0A4P7CGU6)
  3-methyl-2-oxobutanoate + acetyl-CoA + H2O = (2S)-2-isopropylmalate + CoA + H(+) [RHEA:21524]
Step 2 of 4: 3-isopropylmalate dehydratase (EC 4.2.1.33). Genes: leuC (EXH44_10135, A0A4P7CLT8), leuD (EXH44_10130, A0A4P7CN19)
  (2R,3S)-3-isopropylmalate = (2S)-2-isopropylmalate [RHEA:32287]
Step 3 of 4: 3-isopropylmalate dehydrogenase (EC 1.1.1.85). Genes: leuB (EXH44_01360, A0A4V1AXT3)
  (2R,3S)-3-isopropylmalate + NAD(+) = 4-methyl-2-oxopentanoate + CO2 + NADH [RHEA:32271]
Step 4 of 4: branched-chain-amino-acid transaminase (EC 2.6.1.42). Genes: EXH44_01880 (A0A4P7CE24)
  L-leucine + 2-oxoglutarate = 4-methyl-2-oxopentanoate + L-glutamate [RHEA:18321]
  L-valine + 2-oxoglutarate = 3-methyl-2-oxobutanoate + L-glutamate [RHEA:24813]
  L-isoleucine + 2-oxoglutarate = (S)-3-methyl-2-oxopentanoate + L-glutamate [RHEA:24801]
